EMBL GEMs Thermotoga neapolitana DSM 4359: Mannan Metabolism
Organism: Thermotoga neapolitana DSM 4359
6 reactions and 2 genes.
The model file names no subsystems; reactions are grouped by the subsystem or pathway that their identifiers have in BiGG, VMH, KEGG or MetaCyc, so a group may be only a fragment of its pathway.

- 149 H2O + Galactomannan (n=600 repeat units mannose, alpha-1,4 man) -> 150 Galactomannan(n=4 repeat units mannose, alpha-1,4 man) in the extracellular space. Hydrolysis of galactomannan (extracellular), encoded by WP_015919815.1.
- 99 H2O + Galactomannan (n=600 repeat units mannose, alpha-1,4 man) -> 100 Galactomannan(n=6 repeat units mannose, alpha-1,4 man) in the extracellular space. Hydrolysis of galactomannan (extracellular), encoded by WP_015919815.1.
- 124 H2O + Galactomannan (n=600 repeat units mannose, alpha-1,4 man) -> 75 Galactomannan(n=4 repeat units mannose, alpha-1,4 man) + 50 Galactomannan(n=6 repeat units mannose, alpha-1,4 man) in the extracellular space. Hydrolysis of galactomannan (extracellular), encoded by WP_015919815.1.
- H2O + Mannotetraose -> D-Mannose + Mannotriose (beta-1,4) in the cytosol. Mannase, encoded by WP_041437598.1.
- H2O + Mannotriose (beta-1,4) -> D-Mannose + Mannobiose (beta-1,4) in the cytosol. Mannase, encoded by WP_041437598.1.
- H2O + Mannobiose (beta-1,4) -> 2 D-Mannose in the cytosol. Mannase, encoded by WP_041437598.1.